Two-component system - Alkalicoccobacillus gibsonii
KEGG pathway bgi02020
Organism: Alkalicoccobacillus gibsonii (Prokaryotes > Bacteria > Bacilli > Alkalicoccobacillus)
Projected from a reference pathway through KEGG orthologs, so not all of it need apply to this organism.
Class: Environmental Information Processing > Signal transduction

Interactions and regulation (reference wiring, genes placed by orthology):
* Key: -> activation, -| inhibition, => induced expression, =| repressed expression, --- binding, -+- dissociation, ..> indirect effect, -/- lost interaction, ... state change.
* BGM20_08500 [phoB1] => BGM20_19985 [ALP]/BGM20_17960 [ALP]; BGM20_16360 [phoD]
* BGM20_10620 [cssS] -> BGM20_10615 [cssR] (phosphorylation)
* BGM20_10615 [cssR] => BGM20_10610 [degP]/BGM20_00770 [degP]
* BGM20_09955 [comX] -> BGM20_09950 [comP]
* BGM20_09950 [comP] -> BGM20_09945 [comA] (phosphorylation)
* BGM20_11885 [degS] -> BGM20_11880 [degU] (phosphorylation)
* Bacitracin/Ramoplanin A2/Vancomycin is linked to BGM20_10665 [liaS] (relation type not given)
* BGM20_10665 [liaS] -> BGM20_10660 [liaR] (phosphorylation)
* BGM20_10660 [liaR] => BGM20_10685 [liaI]; BGM20_10680 [liaH]; BGM20_10675 [liaG]; BGM20_10665 [liaS]; BGM20_10660 [liaR]
* BGM20_11160 [desK]/BGM20_04160 [desK] -> BGM20_11155 [desR]/BGM20_04165 [desR] (phosphorylation)
* BGM20_11155 [desR]/BGM20_04165 [desR] => BGM20_04155 [FAD6]
* Oxygen is linked to BGM20_05280 [resE] (relation type not given)
* BGM20_05280 [resE] -> BGM20_05285 [resD] (phosphorylation)
* BGM20_05285 [resD] => BGM20_01805 [COX15]
* BGM20_14460 [vicK] -> BGM20_14465 [vicR] (phosphorylation)
* BGM20_14465 [vicR] => BGM20_11345 [sacB]
* BGM20_17785 [ydfH] -> BGM20_17790 [ydfI] (phosphorylation)
* BGM20_17790 [ydfI] => BGM20_17795 [ydfJ]
* Bacitracin is linked to BGM20_09145 [bceS] (relation type not given)
* BGM20_09145 [bceS] -> BGM20_09150 [bceR] (phosphorylation)
* BGM20_09150 [bceR] => BGM20_09140 [bceA]; BGM20_09135 [bceB]
* BGM20_14095 [yxdK] -> BGM20_14100 [yxdJ] (phosphorylation)
* BGM20_14100 [yxdJ] => BGM20_14085 [yxdM]
* the complex of BGM20_02610 [cheA] + BGM20_09700 [mcp] group (BGM20_09700 [mcp], BGM20_09705 [mcp], BGM20_09710 [mcp], BGM20_01340 [mcp], BGM20_10985 [mcp], BGM20_16785 [mcp], BGM20_03875 [mcp]) + BGM20_02615 [cheW] -> BGM20_02560 [cheY]/BGM20_03505 [cheY]; BGM20_02605 [cheB]; BGM20_01375 [cheV] (phosphorylation)
* BGM20_02605 [cheB] -| BGM20_09700 [mcp] group (demethylation)
* BGM20_05075 [cheR] -> BGM20_09700 [mcp] group (methylation)
* BGM20_00950 [arlS] -> BGM20_00945 [arlR] (phosphorylation)
* BGM20_09825 [kinB] -> BGM20_12790 [spo0F] (phosphorylation)
* BGM20_12790 [spo0F] -> BGM20_07885 [spo0B] (phosphorylation)
* BGM20_07885 [spo0B] -> BGM20_05865 [spo0A] (phosphorylation)
* BGM20_01360 [kinA] -> BGM20_12790 [spo0F] (phosphorylation)
* BGM20_01610 [kinC] -> BGM20_05865 [spo0A]; BGM20_12790 [spo0F] (phosphorylation)
* BGM20_01170 [kinD] -> BGM20_12790 [spo0F]; BGM20_05865 [spo0A] (phosphorylation)
* BGM20_01100 [kinE] -> BGM20_12790 [spo0F]; BGM20_05865 [spo0A] (phosphorylation)
* Magnesium cation/Citrate is linked to BGM20_18970 [citS] (relation type not given)
* BGM20_18970 [citS] -> BGM20_18975 [citT] (phosphorylation)
* BGM20_18975 [citT] => BGM20_18990 [citM]
* Succinate/Fumarate is linked to BGM20_17315 [dctS] (relation type not given)
* BGM20_17315 [dctS] -> BGM20_17320 [dctR] (phosphorylation)
* BGM20_17320 [dctR] => BGM20_17325 [dctA]
* (S)-Malate is linked to BGM20_09865 [yufL] (relation type not given)
* BGM20_09865 [yufL] -> BGM20_09870 [malR]
* BGM20_09870 [malR] => BGM20_08900 [ME2] group (BGM20_08900 [ME2], BGM20_05505 [ME2], BGM20_12745 [ME2], BGM20_08555 [ME2]); BGM20_09895 [maeN]/BGM20_13665 [maeN]
* BGM20_08405 [lytS] -> BGM20_08400 [lytT] (phosphorylation)
* BGM20_08400 [lytT] => BGM20_08395 [lrgA]; BGM20_08390 [lrgB]
* BGM20_16415 [natK] -> BGM20_16420 [natR] (phosphorylation)
* BGM20_16420 [natR] => the complex of BGM20_16425 [natA] + BGM20_16430 [natB]
* L-Glutamine is linked to BGM20_16260 [glnK] (relation type not given)
* BGM20_16260 [glnK] -> BGM20_16265 [glnL] (phosphorylation)
* BGM20_16265 [glnL] => BGM20_16255 [glsA]/BGM20_01785 [glsA]; BGM20_16250 [glnT]
* BGM20_18640 [yesM] -> BGM20_18645 [yesN] (phosphorylation)
* BGM20_11850 [flgM] -| BGM20_02630 [fliA]

Genes:
* BGM20_08500: DNA-binding response regulator [K07658]
* BGM20_19985: alkaline phosphatase [K01077; EC 3.1.3.1]
* BGM20_17960: alkaline phosphatase [K01077; EC 3.1.3.1]
* BGM20_16360: alkaline phosphatase [K01113; EC 3.1.3.1]
* BGM20_06270: phosphate-binding protein [K02040]
* BGM20_10620: two-component sensor histidine kinase [K07650; EC 2.7.13.3]
* BGM20_10615: DNA-binding response regulator [K07770]
* BGM20_10610: serine protease [K04771; EC 3.4.21.107]
* BGM20_00770: serine protease [K04771; EC 3.4.21.107]
* BGM20_11705: flagellin [K02406]
* BGM20_11815: flagellin [K02406]
* BGM20_02630: RNA polymerase subunit sigma [K02405]
* BGM20_08830: flagellar motor protein MotP [K02556]
* BGM20_01185: flagellar motor protein MotA [K02556]
* BGM20_05280: PAS domain-containing sensor histidine kinase [K07651; EC 2.7.13.3]
* BGM20_05285: DNA-binding response regulator [K07775]
* BGM20_01805: heme A synthase [K02259; EC 1.17.99.9]
* BGM20_14460: PAS domain-containing sensor histidine kinase [K07652; EC 2.7.13.3]
* BGM20_14465: DNA-binding response regulator [K07668]
* BGM20_11345: levansucrase [K00692; EC 2.4.1.10]
* BGM20_14795: chromosomal replication initiation protein DnaA [K02313]
* BGM20_09145: histidine kinase [K11629; EC 2.7.13.3]
* BGM20_09150: DNA-binding response regulator [K11630]
* BGM20_09140: bacitracin ABC transporter ATP-binding protein [K11631]
* BGM20_09135: bacitracin ABC transporter permease [K11632]
* BGM20_13530: D-alanine--poly(phosphoribitol) ligase subunit 1 [K03367; EC 6.1.1.13]
* BGM20_13535: D-alanyl-lipoteichoic acid biosynthesis protein DltB [K03739]
* BGM20_13540: D-alanine--poly(phosphoribitol) ligase subunit 2 [K14188; EC 6.1.1.13]
* BGM20_13545: D-alanyl-lipoteichoic acid biosynthesis protein DltD [K03740]
* BGM20_19380: phosphatidylglycerol lysyltransferase [K14205; EC 2.3.2.3]
* BGM20_14095: histidine kinase [K11633; EC 2.7.13.3]
* BGM20_14100: DNA-binding response regulator [K11634]
* BGM20_14085: peptide ABC transporter permease [K11636]
* BGM20_04400: peptidase M15 [K07260; EC 3.4.17.14]
* BGM20_00950: two-component sensor histidine kinase [K18940; EC 2.7.13.3]
* BGM20_00945: DNA-binding response regulator [K18941]
* BGM20_16025: hypothetical protein [K20483; EC 3.13.2.4]
* BGM20_16030: hypothetical protein [K20484; EC 3.13.2.4]
* BGM20_16020: hypothetical protein [K20486; EC 3.4.21.-]
* BGM20_01360: PAS domain-containing sensor histidine kinase [K02491; EC 2.7.13.3]
* BGM20_09825: two-component sensor histidine kinase [K07697; EC 2.7.13.3]
* BGM20_09830: kinase [K06347]
* BGM20_01610: PAS domain-containing sensor histidine kinase [K07698; EC 2.7.13.3]
* BGM20_01170: two-component sensor histidine kinase [K13532; EC 2.7.13.3]
* BGM20_01100: PAS domain-containing sensor histidine kinase [K13533; EC 2.7.13.3]
* BGM20_12790: two-component system response regulator [K02490]
* BGM20_07885: sporulation protein [K06375; EC 2.7.-.-]
* BGM20_05865: sporulation transcription factor Spo0A [K07699]
* BGM20_18970: histidine kinase [K11637; EC 2.7.13.3]
* BGM20_18975: transcriptional regulator [K11638]
* BGM20_18990: citrate transporter [K11639]
* BGM20_17315: histidine kinase [K11691; EC 2.7.13.3]
* BGM20_17320: two-component system response regulator [K11692]
* BGM20_09865: two-component system sensor histidine kinase DcuS [K11614; EC 2.7.13.3]
* BGM20_09870: two-component system response regulator DcuR [K11615]
* BGM20_08900: NAD-dependent malic enzyme [K00027; EC 1.1.1.38]
* BGM20_05505: NAD-dependent malic enzyme 1 [K00027; EC 1.1.1.38]
* BGM20_12745: NAD-dependent malic enzyme [K00027; EC 1.1.1.38]
* BGM20_08555: malate dehydrogenase [K00027; EC 1.1.1.38]
* BGM20_09895: malate permease [K11616]
* BGM20_13665: malate permease [K11616]
* BGM20_08405: histidine kinase [K07704; EC 2.7.13.3]
* BGM20_08400: DNA-binding response regulator [K07705]
* BGM20_08395: antiholin LrgA [K05338]
* BGM20_08390: antiholin LrgB [K05339]
* BGM20_16415: histidine kinase [K11640; EC 2.7.13.3]
* BGM20_16420: DNA-binding response regulator [K11641]
* BGM20_16425: ABC transporter ATP-binding protein [K09697; EC 7.2.2.4]
* BGM20_16430: protein natB [K09696]
* BGM20_12870: nitrate reductase subunit alpha [K00370; EC 1.7.5.1, 1.7.99.-]
* BGM20_12865: nitrate reductase subunit beta [K00371; EC 1.7.5.1, 1.7.99.-]
* BGM20_12855: respiratory nitrate reductase subunit gamma [K00374; EC 1.7.5.1, 1.7.99.-]
* BGM20_12860: nitrate reductase molybdenum cofactor assembly chaperone [K00373]
* BGM20_11820: carbon storage regulator [K03563]
* BGM20_09955: competence protein ComX [K02253]
* BGM20_09950: histidine kinase [K07680; EC 2.7.13.3]
* BGM20_09945: DNA-binding response regulator [K07691]
* BGM20_11885: histidine kinase [K07777; EC 2.7.13.3]
* BGM20_11880: DNA-binding response regulator [K07692]
* BGM20_11160: two-component sensor histidine kinase [K07778; EC 2.7.13.3]
* BGM20_04160: histidine kinase [K07778; EC 2.7.13.3]
* BGM20_11155: DNA-binding response regulator [K07693]
* BGM20_04165: DNA-binding response regulator [K07693]
* BGM20_04155: fatty acid desaturase [K10255; EC 1.14.19.23, 1.14.19.45]
* BGM20_10665: histidine kinase [K11617; EC 2.7.13.3]
* BGM20_10660: DNA-binding response regulator [K11618]
* BGM20_10685: protein liaI [K11619]
* BGM20_10680: protein LiaH [K11620]
* BGM20_10675: protein liaG [K11621]
* BGM20_10670: hypothetical protein [K11622]
* BGM20_17785: histidine kinase [K11623; EC 2.7.13.3]
* BGM20_17790: DNA-binding response regulator [K11624]
* BGM20_17795: hypothetical protein [K11625]
* BGM20_12455: nitrogen regulatory PII [K04751]
* BGM20_03140: type I glutamate--ammonia ligase [K01915; EC 6.3.1.2]
* BGM20_04475: acyl CoA:acetate/3-ketoacid CoA transferase subunit alpha [K01034; EC 2.8.3.8, 2.8.3.9]
* BGM20_04470: acyl CoA:acetate/3-ketoacid CoA transferase subunit beta [K01035; EC 2.8.3.8, 2.8.3.9]
* BGM20_20450: acetyl-CoA acetyltransferase [K00626; EC 2.3.1.9]
* BGM20_05830: acetyl-CoA acetyltransferase [K00626; EC 2.3.1.9]
* BGM20_17325: glutamate/aspartate:proton symporter GltP [K11103]
* BGM20_11225: RNA polymerase sigma-54 factor [K03092]
* BGM20_05075: chemotaxis protein [K00575; EC 2.1.1.80]
* BGM20_09700: chemotaxis protein [K03406]
* BGM20_09705: chemotaxis protein [K03406]
* BGM20_09710: chemotaxis protein [K03406]
* BGM20_01340: chemotaxis protein [K03406]
* BGM20_10985: chemotaxis protein [K03406]
* BGM20_16785: chemotaxis protein [K03406]
* BGM20_03875: chemotaxis protein [K03406]
* BGM20_02615: chemotaxis protein CheW [K03408]
* BGM20_02610: chemotaxis protein CheA [K03407; EC 2.7.13.3]
* BGM20_02560: two-component system response regulator [K03413]
* BGM20_03505: two-component system response regulator [K03413]
* BGM20_02605: chemotaxis response regulator protein-glutamate methylesterase [K03412; EC 3.1.1.61, 3.5.1.44]
* BGM20_01375: chemotaxis protein CheV [K03415]
* BGM20_16260: histidine kinase [K07717; EC 2.7.13.3]
* BGM20_16265: transcriptional regulator [K07719]
* BGM20_16255: glutaminase A [K01425; EC 3.5.1.2]
* BGM20_01785: glutaminase A [K01425; EC 3.5.1.2]
* BGM20_16250: sodium:alanine symporter [K11626]
* BGM20_18640: two-component sensor histidine kinase [K07718; EC 2.7.13.3]
* BGM20_18645: DNA-binding response regulator [K07720]
* BGM20_09310: cytochrome D ubiquinol oxidase subunit I [K00425; EC 7.1.1.7]
* BGM20_13660: cytochrome D ubiquinol oxidase subunit I [K00425; EC 7.1.1.7]
* BGM20_09315: hypothetical protein [K00426; EC 7.1.1.7]
* BGM20_13655: cytochrome d ubiquinol oxidase subunit 2 [K00426; EC 7.1.1.7]
* BGM20_19115: phosphotyrosine protein phosphatase [K25307; EC 3.1.3.48]
* BGM20_11970: UDP-N-acetylglucosamine 2-epimerase [K01791; EC 5.1.3.14]
* BGM20_03610: endoglucanase [K01179; EC 3.2.1.4]
* BGM20_11850: flagellar biosynthesis anti-sigma factor FlgM [K02398]
